L-lysine degradation via saccharopine pathway in Alkalicoccus urumqiensis

Class: Amino-acid degradation. Proteins placed by automatic annotation (unreviewed entries).

Sub-pathway: glutaryl-CoA from L-lysine
Step 6 of 6: dihydrolipoyllysine-residue succinyltransferase (EC 2.3.1.61). Genes: C6I21_02925 (A0A2P6MKT6)
  N(6)-[(R)-dihydrolipoyl]-L-lysyl-[protein] + succinyl-CoA = N(6)-[(R)-S(8)-succinyldihydrolipoyl]-L-lysyl-[protein] + CoA [RHEA:15213]
